# Sulfur relay system - Paenibacillus cellulosilyticus
KEGG pathway pcel04122
Organism: Paenibacillus cellulosilyticus (Prokaryotes > Bacteria > Bacilli > Paenibacillus)
Derived from the reference map by orthology, which does not show that the pathway is active here.
Class: Genetic Information Processing > Folding, sorting and degradation

[Interactions and regulation (reference wiring, genes placed by orthology)]
  HUB94_01545 [iscS]/HUB94_02350 [iscS] activates HUB94_30560 [TST].
  HUB94_01545 [iscS]/HUB94_02350 [iscS] activates thiI.
  thiI binds HUB94_20590 [thiF]/HUB94_08575 [thiF].

[Genes]
  HUB94_01545: cysteine desulfurase [K04487; EC 2.8.1.7]
  HUB94_02350: cysteine desulfurase [K04487; EC 2.8.1.7]
  HUB94_30560: sulfurtransferase [K01011; EC 2.8.1.1, 2.8.1.2]
  HUB94_20585: molybdenum cofactor biosynthesis protein MoaE [K03635; EC 2.8.1.12]
  moaA (HUB94_20580): GTP 3',8-cyclase MoaA [K03639; EC 4.1.99.22]
  moaC (HUB94_23575): cyclic pyranopterin monophosphate synthase MoaC [K03637; EC 4.6.1.17]
  HUB94_23570: MogA/MoaB family molybdenum cofactor biosynthesis protein [K03831; EC 2.7.7.75]
  thiI (HUB94_01540): tRNA 4-thiouridine(8) synthase ThiI [K03151; EC 2.8.1.4]
  HUB94_20590: ThiF family adenylyltransferase [K03148; EC 2.7.7.73]
  HUB94_08575: ThiF family adenylyltransferase [K03148; EC 2.7.7.73]
